MapMan bin: Lipid metabolism > sphingolipid biosynthesis > delta-8 sphingolipid desaturase (SLD)
Species: Trifolium pratense
Database: MapMan bin assignment (PLAZA 5.0)
Identifier: 5.4.10
Parent bin: Lipid metabolism > sphingolipid biosynthesis

Genes assigned to this bin (2):
- TPR.G31814
- TPR.G13117
